One subsystem of AGORA2 Bacteroides caccae ERR1022396, a genome-scale metabolic model of Bacteroides caccae ERR1022396, version 2.01: 16 reactions and 17 genes.

1. aconitase (half-reaction A, Citrate hydro-lyase), EC 4.2.1.3
   Citrate <=> cis-Aconitate + H2O  (cytosol)
   Genes: unknown gene and ERR1022396.contigs.RAST.CDS.299

2. aconitase (half-reaction B, Isocitrate hydro-lyase), EC 4.2.1.3
   cis-Aconitate + H2O <=> Isocitrate  (cytosol)
   Genes: ERR1022396.contigs.RAST.CDS.299 and unknown gene

3. isocitrate dehydrogenase NAD, EC 1.1.1.41
   Isocitrate + NAD+ <=> 2-Oxoglutarate + CO2 + NADH  (cytosol)

4. isocitrate dehydrogenase (NADP), EC 1.1.1.42
   Isocitrate + NADP+ <=> 2-Oxoglutarate + CO2 + NADPH  (cytosol)

5. 2-oxoglutarate synthase (rev), EC 1.2.7.3
   CO2 + Reduced ferredoxin + Succinyl-CoA <=> 2-Oxoglutarate + CoA + Oxidized ferredoxin + H+  (cytosol)
   Genes: (ERR1022396.contigs.RAST.CDS.4557 or ERR1022396.contigs.RAST.CDS.1073) or ERR1022396.contigs.RAST.CDS.4554 or (ERR1022396.contigs.RAST.CDS.4555 or ERR1022396.contigs.RAST.CDS.1072) or ERR1022396.contigs.RAST.CDS.4558

6. Oxaloacetate synthase, reversible, EC 2.3.3.1, 2.3.3.3, 4.1.3.7
   Citrate + CoA + H+ <=> Acetyl-CoA + H2O + Oxaloacetate  (cytosol)
   Genes: ERR1022396.contigs.RAST.CDS.301

7. Malate Dehydrogenase, EC 1.1.1.299, 1.1.1.37
   L-malate + NAD+ <=> H+ + NADH + Oxaloacetate  (cytosol)
   Genes: ERR1022396.contigs.RAST.CDS.749 or ERR1022396.contigs.RAST.CDS.3998

8. phosphoenolpyruvate carboxykinase, EC 4.1.1.49
   ATP + Oxaloacetate <=> ADP + CO2 + Phosphoenolpyruvate  (cytosol)
   Genes: ERR1022396.contigs.RAST.CDS.997

9. succinate dehyrdogenase, EC 1.3.99.1
   FADH2 + Ubiquinone-8 <=> FAD + Ubiquinol-8  (cytosol)
   Genes: ERR1022396.contigs.RAST.CDS.2849 and ERR1022396.contigs.RAST.CDS.2850

10. fumarate reductase, EC 1.3.99.1
   Fumarate + Menaquinol 8 => Menaquinone 8 + Succinate  (cytosol)
   Genes: ERR1022396.contigs.RAST.CDS.2849 or (ERR1022396.contigs.RAST.CDS.2849 and ERR1022396.contigs.RAST.CDS.2850)

11. succinate dehydrogenase, EC 1.3.5.2
   FAD + Succinate <=> FADH2 + Fumarate  (cytosol)
   Genes: ERR1022396.contigs.RAST.CDS.2849 and unknown gene and ERR1022396.contigs.RAST.CDS.2850

12. fumarate reductase, EC 1.3.99.1
   2-Demethylmenaquinol 8 + Fumarate => 2-Demethylmenaquinone 8 + Succinate  (cytosol)
   Genes: ERR1022396.contigs.RAST.CDS.2849 or (ERR1022396.contigs.RAST.CDS.2849 and ERR1022396.contigs.RAST.CDS.2850)

13. succinate dehydrogenase (irreversible), EC 1.3.5.2
   Ubiquinone-8 + Succinate => Fumarate + Ubiquinol-8  (cytosol)
   Genes: ERR1022396.contigs.RAST.CDS.2849 or (ERR1022396.contigs.RAST.CDS.2849 and ERR1022396.contigs.RAST.CDS.2850)

14. fumarate reductase, EC 1.3.99.1
   Fumarate + Ubiquinol-8 => Ubiquinone-8 + Succinate  (cytosol)

15. succinyl-CoA synthetase (ADP-forming), EC 6.2.1.5
   ATP + CoA + Succinate <=> ADP + phosphate + Succinyl-CoA  (cytosol)
   Genes: ERR1022396.contigs.RAST.CDS.3653 and (ERR1022396.contigs.RAST.CDS.3654 or ERR1022396.contigs.RAST.CDS.3655)

16. Fumarase, EC 4.2.1.2
   Fumarate + H2O <=> L-malate  (cytosol)
   Genes: ERR1022396.contigs.RAST.CDS.2315

Subsystem: Citric acid cycle